D-Amino acid metabolism - Acidobacterium capsulatum
KEGG pathway aca00470
Organism: Acidobacterium capsulatum (Prokaryotes > Bacteria > Acidobacteriota > Acidobacterium)
The steps and any description are KEGG's general ones. This genome's genes are matched to them by orthology.
Class: Metabolism > Metabolism of other amino acids

Hydroxyproline degradation, trans-4-hydroxy-L-proline => 2-oxoglutarate (module M00948, partly present):
1. Hydroxyproline <=> cis-4-Hydroxy-D-proline (R03296, EC 5.1.1.8). Catalysed by 4-hydroxyproline epimerase: ACP_3275.
2. cis-4-Hydroxy-D-proline => 1-Pyrroline-4-hydroxy-2-carboxylate. cis-4-Hydroxy-D-proline + Acceptor <=> 1-Pyrroline-4-hydroxy-2-carboxylate + Reduced acceptor (R11428, EC 1.5.99.-). Catalysed by D-hydroxyproline dehydrogenase subunit beta: ACP_3274; D-hydroxyproline dehydrogenase subunit alpha: ACP_3273.
3. 1-Pyrroline-4-hydroxy-2-carboxylate => 2,5-Dioxopentanoate. 1-Pyrroline-4-hydroxy-2-carboxylate + H2O <=> 2,5-Dioxopentanoate + Ammonia (R02280, EC 3.5.4.22). Catalysed by 1-pyrroline-4-hydroxy-2-carboxylate deaminase: dapA2 (ACP_3272).
4. 2,5-Dioxopentanoate => 2-Oxoglutarate. 2,5-Dioxopentanoate + NADP+ + H2O <=> 2-Oxoglutarate + NADPH + H+ (R00264, EC 1.2.1.26). Catalysed by 2,5-dioxopentanoate dehydrogenase: aldH (ACP_2733).

Further reactions:
  L-Alanine <=> D-Alanine (R00401, EC 5.1.1.1). Catalysed by alanine racemase: alr (ACP_2160).
  D-Alanine => D-Alanyl-D-alanine. ATP + 2 D-Alanine <=> ADP + Orthophosphate + D-Alanyl-D-alanine (R01150, EC 6.3.2.4). Catalysed by D-alanine-D-alanine ligase: ACP_2209.
  D-Glutamine => D-Glutamate. D-Glutamine + H2O <=> D-Glutamate + Ammonia (R01579, EC 3.5.1.2). Catalysed by phosphoribosylformylglycinamidine synthase subunit PurQ / glutaminase: purQ (ACP_0725).
  D-Glutamate => UDP-N-acetylmuramoyl-L-alanyl-D-glutamate. ATP + UDP-N-acetylmuramoyl-L-alanine + D-Glutamate <=> ADP + Orthophosphate + UDP-N-acetylmuramoyl-L-alanyl-D-glutamate (R02783, EC 6.3.2.9). Catalysed by UDP-N-acetylmuramoylalanine--D-glutamate ligase: murD (ACP_1088).
  L-Glutamate <=> D-Glutamate (R00260, EC 5.1.1.3). Catalysed by glutamate racemase: murI (ACP_1012).
  LL-2,6-Diaminoheptanedioate <=> meso-2,6-Diaminoheptanedioate (R02735, EC 5.1.1.7). Catalysed by diaminopimelate epimerase: dapF (ACP_3361).
  meso-2,6-Diaminoheptanedioate => L-Lysine. meso-2,6-Diaminoheptanedioate <=> L-Lysine + CO2 (R00451, EC 4.1.1.20). Catalysed by diaminopimelate decarboxylase: lysA (ACP_0222).
